Organism: Janthinobacterium svalbardense. Proteins placed by automatic annotation (unreviewed entries).

Member: enoyl-[acyl-carrier-protein] reductase (NADH) (EC 1.3.1.9). Genes: CNX70_20190 (A0A290WZ66), CNX70_25810 (A0A290X249)
  a 2,3-saturated acyl-[ACP] + NAD(+) = a (2E)-enoyl-[ACP] + NADH + H(+) [RHEA:10240]
Member: beta-ketoacyl-[acyl-carrier-protein] synthase III (EC 2.3.1.180). Genes: fabH (CNX70_20120, A0A290WZ87)
  malonyl-[ACP] + acetyl-CoA + H(+) = 3-oxobutanoyl-[ACP] + CO2 + CoA [RHEA:12080]
Member: 3-oxoacyl-[acyl-carrier-protein] reductase (EC 1.1.1.100). Genes: fabG (CNX70_20110, A0A290WZP8)
  a (3R)-hydroxyacyl-[ACP] + NADP(+) = a 3-oxoacyl-[ACP] + NADPH + H(+) [RHEA:17397]
Member: beta-ketoacyl-[acyl-carrier-protein] synthase I (EC 2.3.1.41); beta-ketoacyl-[acyl-carrier-protein] synthase II (EC 2.3.1.179). Genes: fabF (CNX70_20100, A0A290X008)
  a fatty acyl-[ACP] + malonyl-[ACP] + H(+) = a 3-oxoacyl-[ACP] + holo-[ACP] + CO2 [RHEA:22836]
  (9Z)-hexadecenoyl-[ACP] + malonyl-[ACP] + H(+) = 3-oxo-(11Z)-octadecenoyl-[ACP] + holo-[ACP] + CO2 [RHEA:55040]
Other members. Genes: acpP (CNX70_20105, A0A290WZ82), accB (CNX70_25440, A0A290X1X1)

Pathway: fatty acid biosynthesis (lipid metabolism) in Janthinobacterium svalbardense.
